Pathway: beta-Lactam resistance - Marinomonas posidonica
KEGG pathway mpc01501
Organism: Marinomonas posidonica (Prokaryotes > Bacteria > other Gammaproteobacteria > Marinomonas)
The steps and any description are KEGG's general ones. This genome's genes are matched to them by orthology.
Only part of this genome's gene assignments is listed here.
Class: Human Diseases > Drug resistance: antimicrobial

[Interactions and regulation (reference wiring, genes placed by orthology)]
* Mar181_2346 [bla2] inhibits beta-Lactam antibiotics.
* beta-Lactam antibiotics inhibits the complex of Mar181_2866 [acrB] + Mar181_0171 [acrA]/Mar181_2867 [acrA] + Mar181_1186 [tolC]/Mar181_2397 [oprM].
* beta-Lactam antibiotics indirectly activates Mar181_0209 [ampG] and Mar181_3485 [oppA] group (Mar181_3485 [oppA], Mar181_3486 [oppB], Mar181_3487 [oppC], Mar181_3488 [oppD], Mar181_3489 [oppF]).
* Mar181_3485 [oppA] group indirectly activates Mar181_2171 [nagZ].
* Mar181_0209 [ampG] indirectly activates Mar181_2171 [nagZ].

[Genes]
* Mar181_2171: Beta-N-acetylhexosaminidase [K01207; EC 3.2.1.52]
* Mar181_0171: secretion protein HlyD family protein [K03585]
* Mar181_2867: efflux transporter, RND family, MFP subunit [K03585]
* Mar181_0209: major facilitator superfamily MFS_1 [K08218]
* Mar181_3489: oligopeptide/dipeptide ABC transporter, ATPase subunit [K10823]
* Mar181_1186: type I secretion outer membrane protein, TolC family [K12340]
* Mar181_3485: ABC-type transporter, periplasmic subunit [K15580]
* Mar181_3486: ABC-type transporter, integral membrane subunit [K15581]
* Mar181_3487: ABC-type transporter, integral membrane subunit [K15582]
* Mar181_3488: oligopeptide/dipeptide ABC transporter, ATPase subunit [K15583]
* Mar181_2346: beta-lactamase domain protein [K17837; EC 3.5.2.6]
* Mar181_2866: transporter, hydrophobe\/amphiphile efflux-1 (HAE1) family [K18138]
* Mar181_2397: outer membrane efflux protein [K18139]
